Organism: Zoysia japonica ssp. nagirizaki
Source: MapMan bin assignment (PLAZA 5.0)

Genes assigned to this bin (1):
- Zjn_sc00039.1.g03490.1.sm.mkhc

MapMan bin: RNA processing > organelle machinery > RNA modification > C-to-U RNA editing > PPR-type RNA editing factor activities > RNA editing factor (OTP87)
Identifier: 16.11.3.3.4.28
Parent bin: RNA processing > organelle machinery > RNA modification > C-to-U RNA editing > PPR-type RNA editing factor activities
